Regulon: PH01000065G1920 targets
Species: Phyllostachys heterocycla
Database: PlantRegMap
Method: promoter motif matches that lie in conserved elements or pass the FunTFBS conservation filter

Targets with a functional binding site (FunTFBS) (101):
PH01001539G0260, PH01000529G0560, PH01002419G0380, PH01001910G0040, PH01001184G0190, PH01001536G0040, PH01001125G0210, PH01000406G0770, PH01000724G0210, PH01000026G1270, PH01000126G0610, PH01000560G1080, PH01000011G1270, PH01000511G0150, PH01002417G0210, PH01000003G2320, PH01000974G0590, PH01001274G0360, PH01000043G2130, PH01004029G0130, PH01001159G0380, PH01000153G0080, PH01004120G0030, PH01000051G0520, PH01001737G0160,
PH01000411G0830, PH01004749G0010, PH01000110G1100, PH01001646G0070, PH01005567G0040, PH01000502G0650, PH01000666G0650, PH01000357G0530, PH01001094G0480, PH01000274G0410, PH01003506G0070, PH01000355G0600, PH01001814G0060, PH01005670G0050, PH01004930G0010, PH01001760G0220, PH01000040G0790, PH01000950G0220, PH01001834G0210, PH01000040G2000, PH01001562G0450, PH01003895G0020, PH01001098G0440, PH01000866G0050, PH01001035G0360,
PH01000803G0410, PH01000418G0440, PH01000706G0050, PH01000000G0410, PH01001600G0390, PH01000224G1180, PH01000037G0340, PH01001539G0060, PH01002245G0110, PH01000149G1400, PH01001898G0090, PH01000906G0150, PH01000355G0940, PH01000114G0550, PH01000011G2100, PH01002792G0200, PH01002683G0240, PH01000021G0060, PH01000141G0020, PH01000041G1250, PH01004872G0080, PH01001996G0080, PH01001064G0140, PH01001737G0170, PH01005081G0040,
PH01001155G0260, PH01000597G0060, PH01000553G0220, PH01001036G0580, PH01001855G0140, PH01000680G0690, PH01000691G0680, PH01003159G0100, PH01000507G0150, PH01000131G1340, PH01001110G0200, PH01002405G0230, PH01000346G0710, PH01000623G0490, PH01001136G0420, PH01000185G0890, PH01002076G0320, PH01001162G0240, PH01000049G2290, PH01000042G1710, PH01005264G0050, PH01000048G1600, PH01000492G0110, PH01002419G0160, PH01000804G0390,
PH01004589G0020

Targets with a motif in a conserved element (88):
PH01002854G0220 PH01000001G0190 PH01001554G0260 PH01000193G0070 PH01003526G0050 PH01005559G0080 PH01001443G0490 PH01000413G0310 PH01000464G0910 PH01006528G0020 PH01000042G1220 PH01002968G0230 PH01001382G0430 PH01004589G0090 PH01001633G0030 PH01006123G0020 PH01000617G0250 PH01000922G0680 PH01000186G1040 PH01000073G1260 PH01001090G0580 PH01000892G0640 PH01001287G0150 PH01000097G0900 PH01000993G0660
PH01001650G0330 PH01000609G0150 PH01000056G0630 PH01000244G0580 PH01002872G0090 PH01004203G0110 PH01003422G0190 PH01002033G0340 PH01000017G0270 PH01000117G0920 PH01000972G0290 PH01000132G0180 PH01002265G0100 PH01002132G0230 PH01001608G0180 PH01002854G0180 PH01000271G0230 PH01000345G0480 PH01000357G0810 PH01000026G1700 PH01002002G0020 PH01002538G0170 PH01000069G1130 PH01000024G1030 PH01000117G0120
PH01000046G0970 PH01001444G0090 PH01000025G1630 PH01000036G1110 PH01001159G0310 PH01001588G0430 PH01000300G0800 PH01000414G0740 PH01003383G0040 PH01000531G0200 PH01001078G0280 PH01000358G0180 PH01000339G0410 PH01000338G0800 PH01000678G0560 PH01000259G1000 PH01002605G0130 PH01002736G0170 PH01000300G0400 PH01000868G0220 PH01000262G1070 PH01000248G0210 PH01000158G0210 PH01000026G2140 PH01002105G0190
PH01006260G0050 PH01000439G0060 PH01000299G0140 PH01000352G0170 PH01001502G0010 PH01001214G0510 PH01001038G0550 PH01002201G0230 PH01000744G0840 PH01000140G0390 PH01000355G0640 PH01000458G0390 PH01002927G0060
